Folate Metabolism in Methylobacterium nodulans ORS 2060
Subsystem of EMBL GEMs Methylobacterium nodulans ORS 2060, a genome-scale metabolic model of Methylobacterium nodulans ORS 2060. It holds 13 reactions and 12 genes.
The model file names no subsystems; reactions are grouped by the subsystem or pathway that their identifiers have in BiGG, VMH, KEGG or MetaCyc, so a group may be only a fragment of its pathway.

- NADPH + Folate -> 7,8-Dihydrofolate + NADP+ in the cytosol. Folate reductase (EC 1.5.1.3), encoded by WP_015927437.1.
- Glycolaldehyde + H2O + NAD+ -> Glycolate + 2 H+ + NADH in the cytosol. Glycolaldehyde dehydrogenase (EC 1.2.1.21), encoded by WP_015933116.1.
- ATP + 2 Amino 4 hydroxy 6 hydroxymethyl 7 8 dihydropteridine -> AMP + H+ + 2 Amino 4 hydroxy 6 hydroxymethyl 7 8 dihydropteridine diphosphate in the cytosol. 2-amino-4-hydroxy-6-hydroxymethyldihydropteridine diphosphokinase, encoded by WP_015932402.1.
- 4-Aminobenzoate + 2 Amino 4 hydroxy 6 hydroxymethyl 7 8 dihydropteridine diphosphate -> Dihydropteroate + Diphosphate in the cytosol. Dihydropteroate synthase (EC 2.5.1.15), encoded by WP_015932402.1 or WP_015932404.1.
- 5,10-Methylenetetrahydrofolate + NAD+ -> 5,10-Methenyltetrahydrofolate + NADH in the cytosol. Methylenetetrahydrofolate dehydrogenase  NAD (EC 1.5.1.15), encoded by WP_015928145.1.
- H2O + 5,10-Methenyltetrahydrofolate <-> 10-Formyltetrahydrofolate + H+ in the cytosol. Methenyltetrahydrofolate cyclohydrolase (EC 3.5.4.9), encoded by WP_015930966.1 or WP_015933418.1.
- 10-Formyltetrahydrofolate + H2O -> Formate + H+ + 5,6,7,8-Tetrahydrofolate in the cytosol. Formyltetrahydrofolate deformylase (EC 3.5.1.10), encoded by WP_015928621.1.
- ATP + Formate + 5,6,7,8-Tetrahydrofolate -> 10-Formyltetrahydrofolate + ADP + Phosphate in the cytosol. Formate-tetrahydrofolate ligase (EC 6.3.4.3), encoded by WP_015930966.1.
- H2O + 5,10-Methenyltetrahydrofolate -> 5-Formyltetrahydrofolate + H+ in the cytosol. Tetrahydrofolate aminomethyltransferase (EC 2.1.2.10), encoded by WP_015929983.1.
- 5-Formyltetrahydrofolate + H+ -> H2O + 5,10-Methenyltetrahydrofolate in the cytosol. Aminomethyltransferase (EC 2.1.2.10), encoded by WP_015931361.1.
- 5-Formyltetrahydrofolate + ATP -> ADP + 5,10-Methenyltetrahydrofolate + Phosphate in the cytosol. 5 formethyltetrahydrofolate cyclo ligase (EC 6.3.3.2), encoded by WP_015931049.1.
- 2 H+ + 5,10-Methylenetetrahydrofolate + NADH -> 5-Methyltetrahydrofolate + NAD+ in the cytosol. 5,10-methylenetetrahydrofolate reductase (NADH) (EC 1.5.1.20), encoded by WP_015931405.1.
- H+ + 5,10-Methylenetetrahydrofolate + NADH -> 5-Methyltetrahydrofolate + NAD+ in the cytosol. 5,10-methylenetetrahydrofolate reductase (NADH) (EC 1.5.1.20), encoded by WP_015931405.1.